Organism: Homo sapiens

Predicted complexes listed under this subunit:
- [this subunit], SEPTIN8, CDC42EP4, SEPTIN10, SEPTIN9 [hu.MAP]
- SEPTIN6, SEPTIN2, [this subunit], SEPTIN8, SEPTIN11, SEPTIN10, SEPTIN9 [hu.MAP2]
- SEPTIN6, SEPTIN2, [this subunit], SEPTIN14, SEPTIN1, SEPTIN11, SEPTIN10, SEPTIN3, SEPTIN9 [hu.MAP2]
- SEPTIN6, SEPTIN2, [this subunit], SEPTIN14, SEPTIN1, SEPTIN8, SEPTIN5, SEPTIN11, SEPTIN10, SEPTIN3, SEPTIN9 [hu.MAP2]
- SEPTIN4, SEPTIN6, SEPTIN2, [this subunit], SEPTIN12, SEPTIN1, SEPTIN8, SEPTIN5, CDC42EP4, ANLN, SEPTIN11, SEPTIN10, SEPTIN9 [hu.MAP]
- SEPTIN4, SEPTIN6, SEPTIN2, [this subunit], SEPTIN14, SEPTIN12, SEPTIN1, SEPTIN8, SEPTIN5, CDC42EP4, SEPTIN11, SEPTIN10, SEPTIN3, SEPTIN9 [hu.MAP3]
- SEPTIN4, SEPTIN6, SEPTIN2, [this subunit], SEPTIN14, SEPTIN12, SEPTIN1, SEPTIN8, SEPTIN5, CDC42EP4, ANLN, SEPTIN11, SEPTIN10, SEPTIN3, SEPTIN9 [hu.MAP]
- SEPTIN4, HCK, SEPTIN6, SEPTIN2, [this subunit], SEPTIN14, SEPTIN12, SEPTIN1, SEPTIN8, MOCOS, SEPTIN5, CDC42EP4, SEPTIN11, SEPTIN10, SEPTIN3, SEPTIN9 [hu.MAP2]
- SEPTIN4, HCK, CSE1L, SEPTIN6, SEPTIN2, [this subunit], SEPTIN14, SEPTIN12, TAF1L, SEPTIN1, SEPTIN8, MOCOS, SEPTIN5, CDC42EP4, ANLN, PCMTD2, SEPTIN11, SEPTIN10, SEPTIN3, SEPTIN9 [hu.MAP2]

Subunit: SEPTIN7